Pathway: Lysine degradation - Cucurbita pepo subsp. pepo (vegetable marrow)
KEGG pathway cpep00310
Organism: Cucurbita pepo subsp. pepo (vegetable marrow) (Eukaryotes > Plants > Eudicots > Cucumber family)
Projected from a reference pathway through KEGG orthologs, so not all of it need apply to this organism.
Class: Metabolism > Amino acid metabolism

## Reactions
* Crotonoyl-CoA => (S)-3-Hydroxybutanoyl-CoA. (S)-3-Hydroxybutanoyl-CoA <=> Crotonoyl-CoA + H2O (R03026, EC 4.2.1.17). Catalysed by enoyl-CoA hydratase: ECHIA (111807114).
* Acetoacetyl-CoA => Acetyl-CoA. 2 Acetyl-CoA <=> CoA + Acetoacetyl-CoA (R00238, EC 2.3.1.9). Catalysed by acetyl-CoA C-acetyltransferase: 111783306, 111811716, 111792453.
* L-Lysine => N6-(L-1,3-Dicarboxypropyl)-L-lysine. N6-(L-1,3-Dicarboxypropyl)-L-lysine + NADP+ + H2O <=> L-Lysine + 2-Oxoglutarate + NADPH + H+ (R00716, EC 1.5.1.8). Catalysed by alpha-aminoadipic semialdehyde synthase: 111780162, 111793871.
* N6-(L-1,3-Dicarboxypropyl)-L-lysine <=> L-2-Aminoadipate 6-semialdehyde. N6-(L-1,3-Dicarboxypropyl)-L-lysine + NAD+ + H2O <=> L-Glutamate + L-2-Aminoadipate 6-semialdehyde + NADH + H+ (R02313, EC 1.5.1.9). Catalysed by alpha-aminoadipic semialdehyde synthase: 111780162, 111793871.
* L-2-Aminoadipate 6-semialdehyde => L-2-Aminoadipate. L-2-Aminoadipate 6-semialdehyde + NAD+ + H2O <=> L-2-Aminoadipate + NADH + H+ (R03102, EC 1.2.1.31). Catalysed by aldehyde dehydrogenase family 7 member A1: ALDH7B4 (111807264).
* L-2-Aminoadipate 6-semialdehyde => L-2-Aminoadipate. L-2-Aminoadipate 6-semialdehyde + NADP+ + H2O <=> L-2-Aminoadipate + NADPH + H+ (R03103, EC 1.2.1.31). Catalysed by aldehyde dehydrogenase family 7 member A1: ALDH7B4.
* [Dihydrolipoyllysine-residue succinyltransferase] S-glutaryldihydrolipoyllysine => Glutaryl-CoA. Glutaryl-CoA + Enzyme N6-(dihydrolipoyl)lysine <=> CoA + [Dihydrolipoyllysine-residue succinyltransferase] S-glutaryldihydrolipoyllysine (R02571, EC 2.3.1.61). Catalysed by 2-oxoglutarate dehydrogenase E2 component (dihydrolipoamide succinyltransferase): 111788606, 111797006.
* Enzyme N6-(dihydrolipoyl)lysine => Enzyme N6-(lipoyl)lysine. Enzyme N6-(dihydrolipoyl)lysine + NAD+ <=> Enzyme N6-(lipoyl)lysine + NADH + H+ (R07618, EC 1.8.1.4). Catalysed by dihydrolipoyl dehydrogenase: 111778603, 111807385, 111790770, 111800316.
* L-Pipecolate => (S)-2,3,4,5-Tetrahydropyridine-2-carboxylate. L-Pipecolate + Oxygen <=> (S)-2,3,4,5-Tetrahydropyridine-2-carboxylate + Hydrogen peroxide (R02204, EC 1.5.3.7). Catalysed by sarcosine oxidase / L-pipecolate oxidase: 111796482.
* Protein lysine => Protein N6-methyl-L-lysine. Protein lysine + S-Adenosyl-L-methionine <=> Protein N6-methyl-L-lysine + S-Adenosyl-L-homocysteine (R03875, EC 2.1.1.354, 2.1.1.355, 2.1.1.356, 2.1.1.357, 2.1.1.368, 2.1.1.369, 2.1.1.60). Catalysed by [histone H3]-lysine9 N-trimethyltransferase EHMT: 111809848, 111800298, 111790983, 111793253, SUVH4 (111790527); [histone H3]-lysine4/36 N-trimethyltransferase SMYD: SDG37 (111808202); [histone H3]-lysine27 N-trimethyltransferase EZH2: SWN (111788624); [histone H3]-lysine36 N-dimethyltransferase SETMAR: SDG20 (111786068); calmodulin-lysine N-methyltransferase: 111781369; [histone H3]-lysine4 N-trimethyltransferase ATXR3: 111811629, 111793879; [histone H3]-lysine9 N-dimethyltransferase: 111803325, 111781305; [histone H3]-lysine27 N-methyltransferase: 111794611, 111785341, 111809026, ATXR5 (111777127).
* Protein N6-methyl-L-lysine => Protein N6,N6-dimethyl-L-lysine. S-Adenosyl-L-methionine + Protein N6-methyl-L-lysine <=> S-Adenosyl-L-homocysteine + Protein N6,N6-dimethyl-L-lysine (R04866, EC 2.1.1.354, 2.1.1.355, 2.1.1.356, 2.1.1.357, 2.1.1.368, 2.1.1.60). Catalysed by [histone H3]-lysine9 N-trimethyltransferase EHMT: 111809848, 111800298, 111790983, 111793253, SUVH4; [histone H3]-lysine4/36 N-trimethyltransferase SMYD: SDG37; [histone H3]-lysine27 N-trimethyltransferase EZH2: SWN; [histone H3]-lysine36 N-dimethyltransferase SETMAR: SDG20; calmodulin-lysine N-methyltransferase: 111781369; [histone H3]-lysine4 N-trimethyltransferase ATXR3: 111811629, 111793879; [histone H3]-lysine9 N-dimethyltransferase: 111803325, 111781305.
* Protein N6,N6-dimethyl-L-lysine => Protein N6,N6,N6-trimethyl-L-lysine. S-Adenosyl-L-methionine + Protein N6,N6-dimethyl-L-lysine <=> S-Adenosyl-L-homocysteine + Protein N6,N6,N6-trimethyl-L-lysine (R04867, EC 2.1.1.354, 2.1.1.355, 2.1.1.356, 2.1.1.60). Catalysed by [histone H3]-lysine9 N-trimethyltransferase EHMT: 111809848, 111800298, 111790983, 111793253, SUVH4; [histone H3]-lysine4/36 N-trimethyltransferase SMYD: SDG37; [histone H3]-lysine27 N-trimethyltransferase EZH2: SWN; calmodulin-lysine N-methyltransferase: 111781369; [histone H3]-lysine4 N-trimethyltransferase ATXR3: 111811629, 111793879.
* 4-Trimethylammoniobutanal => 4-Trimethylammoniobutanoate. 4-Trimethylammoniobutanal + NAD+ + H2O <=> 4-Trimethylammoniobutanoate + NADH + H+ (R03283, EC 1.2.1.3). Catalysed by aldehyde dehydrogenase (NAD+): 111798692, 111794107, ALDH3F1 (111809857), 111794737, 111796560, 111797007, 111805898, 111789311; aldehyde dehydrogenase family 7 member A1: ALDH7B4.
